Organism: Coniochaeta pulveracea. Proteins placed by automatic annotation (unreviewed entries).

Sub-pathway: L-glutamate from 2-oxoglutarate and L-glutamine (NAD(+) route)
Step 1 of 1: glutamate synthase (NADH) (EC 1.4.1.14). Genes: GLT1 (DL546_008573, A0A420YHT9)
  2 L-glutamate + NAD(+) = L-glutamine + 2-oxoglutarate + NADH + H(+) [RHEA:13753]

Pathway: L-glutamate biosynthesis via GLT pathway (amino-acid biosynthesis) in Coniochaeta pulveracea.
